Path2Models BMID000000142656: genome-scale metabolic model of Advenella kashmirensis (strain DSM 17095 / LMG 22695 / WT001)
Generated automatically from KEGG and MetaCyc with the SuBliMinaL Toolbox for the Path2Models project (PMID 24180668). The file also holds 962 placeholder transport steps without genes, one for each metabolite, which are not listed.

The model has 866 reactions, 1867 metabolites and 596 genes. Metabolites by compartment: intracellular 918, extracellular 916, biomass 33.
The model assigns no subsystems; reactions are grouped by the KEGG pathway of their KEGG reaction, so a group may be only a fragment of its pathway. Arrows are two-way because the pipeline did not curate directions.

Subsystems (reactions, genes):
- Purine metabolism: 70, 51
- Pyrimidine metabolism: 37, 34
- Fatty acid biosynthesis: 35, 24
- Arginine and proline metabolism: 33, 26
- Pyruvate metabolism: 30, 51
- Glycolysis / Gluconeogenesis: 27, 34
- Fatty acid degradation: 27, 16
- Carbon fixation pathways in prokaryotes: 26, 58
- Glyoxylate and dicarboxylate metabolism: 26, 46
- Alanine, aspartate and glutamate metabolism: 26, 22
- Phenylalanine, tyrosine and tryptophan biosynthesis: 26, 19
- Cysteine and methionine metabolism: 25, 16
- Folate biosynthesis: 25, 14
- Methane metabolism: 24, 37
- Citrate cycle (TCA cycle): 24, 37
- Glycine, serine and threonine metabolism: 23, 35
- Butanoate metabolism: 23, 44
- Reactions with no subsystem: 21, 49
- Propanoate metabolism: 21, 26
- Fatty acid elongation: 20, 15
- Ubiquinone and other terpenoid-quinone biosynthesis: 20, 12
- Valine, leucine and isoleucine degradation: 19, 22
- One carbon pool by folate: 19, 8
- Carbon fixation in photosynthetic organisms: 17, 16
- Amino sugar and nucleotide sugar metabolism: 17, 13
- Terpenoid backbone biosynthesis: 17, 16
- Glycerophospholipid metabolism: 17, 15
- Lipopolysaccharide biosynthesis: 17, 14
- Pentose phosphate pathway: 16, 15
- Nicotinate and nicotinamide metabolism: 16, 13
- Benzoate degradation: 15, 28
- Pantothenate and CoA biosynthesis: 15, 22
- Nitrogen metabolism: 15, 14
- Phenylalanine metabolism: 15, 16
- Vitamin B6 metabolism: 15, 6
- Aminoacyl-tRNA biosynthesis: 15, 16
- Valine, leucine and isoleucine biosynthesis: 14, 22
- Porphyrin and chlorophyll metabolism: 13, 12
- Tyrosine metabolism: 12, 14
- Glutathione metabolism: 12, 20
- Biosynthesis of unsaturated fatty acids: 11, 22
- Tryptophan metabolism: 11, 14
- Aminobenzoate degradation: 11, 12
- Lysine biosynthesis: 11, 13
- Histidine metabolism: 11, 11
- Sulfur metabolism: 9, 9
- Glycerolipid metabolism: 9, 8
- Riboflavin metabolism: 9, 5
- Fructose and mannose metabolism: 8, 5
- Chlorocyclohexane and chlorobenzene degradation: 8, 4
- Thiamine metabolism: 8, 7
- Biotin metabolism: 8, 19
- Ascorbate and aldarate metabolism: 7, 8
- beta-Alanine metabolism: 7, 8
- Inositol phosphate metabolism: 6, 5
- Lysine degradation: 6, 13
- Toluene degradation: 6, 5
- Galactose metabolism: 5, 5
- Geraniol degradation: 5, 8
- Phosphonate and phosphinate metabolism: 5, 8
- Streptomycin biosynthesis: 5, 7
- Pentose and glucuronate interconversions: 4, 4
- Synthesis and degradation of ketone bodies: 4, 10
- Cyanoamino acid metabolism: 4, 6
- D-Glutamine and D-glutamate metabolism: 4, 5
- C5-Branched dibasic acid metabolism: 4, 13
- Caprolactam degradation: 4, 7
- Taurine and hypotaurine metabolism: 4, 10
- Selenocompound metabolism: 4, 4
- Dioxin degradation: 4, 1
- Chloroalkane and chloroalkene degradation: 4, 3
- Lipoic acid metabolism: 4, 2
- Starch and sucrose metabolism: 3, 3
- Styrene degradation: 3, 4
- Fluorobenzoate degradation: 3, 3
- D-Arginine and D-ornithine metabolism: 3, 1
- Polyketide sugar unit biosynthesis: 3, 4
- Arachidonic acid metabolism: 3, 4
- Penicillin and cephalosporin biosynthesis: 2, 2
- Novobiocin biosynthesis: 2, 4
- Isoquinoline alkaloid biosynthesis: 2, 3
- Tropane, piperidine and pyridine alkaloid biosynthesis: 2, 3
- D-Alanine metabolism: 2, 2
- Peptidoglycan biosynthesis: 2, 2
- Naphthalene degradation: 2, 2
- Limonene and pinene degradation: 2, 3
- Retinol metabolism: 2, 2
- Atrazine degradation: 1, 5
- Polycyclic aromatic hydrocarbon degradation: 1, 1
- Benzoxazinoid biosynthesis: 1, 1
- Biosynthesis of vancomycin group antibiotics: 1, 2
- Tetracycline biosynthesis: 1, 4
- Aflatoxin biosynthesis: 1, 4
- Zeatin biosynthesis: 1, 1
- Ethylbenzene degradation: 1, 1
- Biosynthesis of ansamycins: 1, 3
- Xylene degradation: 1, 1
- Nitrotoluene degradation: 1, 4

Biomass reaction BIOMASS_REACTION: glycine + L-tyrosine zwitterion + L-aspartate(1-) + L-lysinium(1+) + L-threonine zwitterion + L-isoleucine zwitterion + L-leucine zwitterion + L-valine zwitterion + L-argininium(1+) + L-asparagine zwitterion + glutamate(1-) + L-glutamine zwitterion + L-proline + L-histidine zwitterion + L-alanine zwitterion + L-serine + L-cysteine zwitterion + L-methionine zwitterion + L-phenylalanine + L-tryptophan zwitterion + AMP + GMP(3-) + CMP + UMP(2-) + dAMP + dGMP(2-) + dCMP(2-) + dTMP + glycogen + ATP => ADP + phosphate + biomass